Pathway: Citrate cycle (TCA cycle) - Sulfurimonas diazotrophicus
KEGG pathway sdiz00020
Organism: Sulfurimonas diazotrophicus (Prokaryotes > Bacteria > Campylobacterota > Sulfurimonas)
Projected from a reference pathway through KEGG orthologs, so not all of it need apply to this organism.
Only part of this genome's gene assignments is listed here.
Class: Metabolism > Carbohydrate metabolism

[Citrate cycle, second carbon oxidation, 2-oxoglutarate => oxaloacetate (module M00011, complete in this genome)]
(1) 2-Oxoglutarate + Enzyme N6-(lipoyl)lysine => [Dihydrolipoyllysine-residue succinyltransferase] S-succinyldihydrolipoyllysine. Reaction R00621 then R03316 or R01700.
(2) [Dihydrolipoyllysine-residue succinyltransferase] S-succinyldihydrolipoyllysine <=> Succinyl-CoA + Enzyme N6-(dihydrolipoyl)lysine. Reaction R02570.
(3) Enzyme N6-(dihydrolipoyl)lysine <=> Enzyme N6-(lipoyl)lysine. Reaction R07618.
(4) Succinyl-CoA <=> Succinate. ATP + Succinate + CoA <=> ADP + Orthophosphate + Succinyl-CoA (R00405, EC 6.2.1.5). Catalysed by succinyl-CoA synthetase alpha subunit: sucD (WCY31_06555); succinyl-CoA synthetase beta subunit: sucC (WCY31_06560).
(5) Succinate <=> Fumarate. Quinone + Succinate <=> Hydroquinone + Fumarate (R02164, EC 1.3.5.1). Catalysed by succinate dehydrogenase flavoprotein subunit: sdhA (WCY31_06075); succinate dehydrogenase iron-sulfur subunit: sdhB (WCY31_06070).
(6) Fumarate <=> (S)-Malate. (S)-Malate <=> Fumarate + H2O (R01082, EC 4.2.1.2). Catalysed by fumarate hydratase, class II: fumC (WCY31_06565).
(7) (S)-Malate <=> Oxaloacetate. (S)-Malate + NAD+ <=> Oxaloacetate + NADH + H+ (R00342, EC 1.1.1.37). Catalysed by malate dehydrogenase: mdh (WCY31_06570).

[Citrate cycle, first carbon oxidation, oxaloacetate => 2-oxoglutarate (module M00010, complete in this genome)]
(1) Oxaloacetate + Acetyl-CoA <=> Citrate. Reaction R00351.
(2) Citrate <=> Isocitrate. Citrate <=> cis-Aconitate + H2O (R01325, EC 4.2.1.3). Catalysed by aconitate hydratase 2 / 2-methylisocitrate dehydratase: acnB (WCY31_05230). Then: Isocitrate <=> cis-Aconitate + H2O (R01900, EC 4.2.1.3). Catalysed by aconitate hydratase 2 / 2-methylisocitrate dehydratase: acnB. Alternatively: Citrate <=> Isocitrate (R01324, EC 4.2.1.3). Catalysed by aconitate hydratase 2 / 2-methylisocitrate dehydratase: acnB.
(3) Isocitrate => 2-Oxoglutarate. Reaction R01899 then R00268 or R00267 or R00709.

[Further reactions]
* Pyruvate <=> Acetyl-CoA. 2 Reduced ferredoxin + Acetyl-CoA + CO2 + 2 H+ <=> 2 Oxidized ferredoxin + Pyruvate + CoA (R01196, EC 1.2.7.1). Catalysed by pyruvate-ferredoxin/flavodoxin oxidoreductase: nifJ (WCY31_10280).
* Oxaloacetate => Phosphoenolpyruvate. ATP + Oxaloacetate <=> ADP + Phosphoenolpyruvate + CO2 (R00341, EC 4.1.1.49). Catalysed by phosphoenolpyruvate carboxykinase (ATP): pckA (WCY31_02940).

[Modules complete in this genome]
* Citrate cycle, first carbon oxidation, oxaloacetate => 2-oxoglutarate (M00010)
* Citrate cycle, second carbon oxidation, 2-oxoglutarate => oxaloacetate (M00011)
* Gluconeogenesis, oxaloacetate => fructose-6P (M00003)
* Pyruvate oxidation, pyruvate => acetyl-CoA (M00307)
